N(7)-methylguanine-tRNA biosynthesis in Lentilactobacillus parabuchneri

Class: tRNA modification. Proteins placed by automatic annotation (unreviewed entries).

Member: tRNA (guanine(46)-N(7))-methyltransferase (EC 2.1.1.33). Genes: trmB (FAM23169_02211, A0A1X1FB98)
  guanosine(46) in tRNA + S-adenosyl-L-methionine = N(7)-methylguanosine(46) in tRNA + S-adenosyl-L-homocysteine [RHEA:42708]
